Protoporphyrin-IX biosynthesis in Oleispira antarctica RB-8

Class: Porphyrin-containing compound metabolism. Proteins placed by automatic annotation (unreviewed entries).

Sub-pathway: 5-aminolevulinate from L-glutamyl-tRNA(Glu)
Step 1 of 2: glutamyl-tRNA reductase (EC 1.2.1.70). Genes: hemA (OLEAN_C04820, R4YNF1)
  (S)-4-amino-5-oxopentanoate + tRNA(Glu) + NADP(+) = L-glutamyl-tRNA(Glu) + NADPH + H(+) [RHEA:12344]
Step 2 of 2: glutamate-1-semialdehyde 2,1-aminomutase (EC 5.4.3.8). Genes: hemL (OLEAN_C02150, R4YJE9)
  (S)-4-amino-5-oxopentanoate = 5-aminolevulinate [RHEA:14265]

Sub-pathway: coproporphyrinogen-III from 5-aminolevulinate
Step 1 of 4: porphobilinogen synthase (EC 4.2.1.24). Genes: hemB (OLEAN_C00640, R4YJI8)
  2 5-aminolevulinate = porphobilinogen + 2 H2O + H(+) [RHEA:24064]
Step 2 of 4: hydroxymethylbilane synthase (EC 2.5.1.61). Genes: hemC (OLEAN_C37010, R4YRZ9)
  4 porphobilinogen + H2O = hydroxymethylbilane + 4 NH4(+) [RHEA:13185]
Step 3 of 4: uroporphyrinogen-III synthase (EC 4.2.1.75). Genes: hemD (OLEAN_C37000, R4YRN6)
  hydroxymethylbilane = uroporphyrinogen III + H2O [RHEA:18965]
Step 4 of 4: uroporphyrinogen decarboxylase (EC 4.1.1.37). Genes: hemE (OLEAN_C36290, R4YS90)
  uroporphyrinogen III + 4 H(+) = coproporphyrinogen III + 4 CO2 [RHEA:19865]

Sub-pathway: protoporphyrinogen-IX from coproporphyrinogen-III (AdoMet route)
Step 1 of 1: coproporphyrinogen dehydrogenase (EC 1.3.98.3). Genes: hemN (OLEAN_C23270, R4YSY6)
  coproporphyrinogen III + 2 S-adenosyl-L-methionine = protoporphyrinogen IX + 2 5'-deoxyadenosine + 2 L-methionine + 2 CO2 [RHEA:15425]

Sub-pathway: protoporphyrinogen-IX from coproporphyrinogen-III (O2 route)
Step 1 of 1: coproporphyrinogen oxidase (EC 1.3.3.3). Genes: hemF (OLEAN_C00240, R4YJG8)
  coproporphyrinogen III + O2 + 2 H(+) = protoporphyrinogen IX + 2 CO2 + 2 H2O [RHEA:18257]

Sub-pathway: protoporphyrin-IX from protoporphyrinogen-IX
Step 1 of 1. Genes: OLEAN_C02160 (R4YJJ9)
  protoporphyrinogen IX + 3 A = protoporphyrin IX + 3 AH2 [RHEA:62000]
